One subsystem of Gut microbiome atlas model msp_1273, a genome-scale metabolic model of unclassified Bacteroidales (metagenomic species pangenome msp_1273): 12 reactions.
The model file names no subsystems; reactions are grouped by the subsystem or pathway that their identifiers have in BiGG, VMH, KEGG or MetaCyc, so a group may be only a fragment of its pathway.

reaction | equation | compartment | EC | gene rule | PMID
5,6,7,8-Tetrahydrofolate:NAD+ oxidoreductase | NADH + H+ + Dihydrofolate → NAD + Tetrahydrofolate | cytosol | 1.5.1.3 | - | -
dihydrofolate reductase | 2 NADP + Tetrahydrofolate → 2 NADPH + 2 H+ + Folate | cytosol | 1.5.1.3 | - | -
5,6,7,8-Tetrahydrofolate:NAD+ oxidoreductase | 2 NAD + Tetrahydrofolate ⇌ 2 NADH + 2 H+ + Folate | cytosol | 1.5.1.3 | - | -
5,6,7,8-Tetrahydrofolate:NADP+ oxidoreductase | NADPH + H+ + Dihydrofolate → NADP + Tetrahydrofolate | cytosol | 1.5.1.3 | - | -
5,10-methylenetetrahydrofolate:NADP+ oxidoreductase | NADP + 5-10-Methylenetetrahydrofolate ⇌ NADPH + 5-10-Methenyltetrahydrofolate | cytosol | 1.5.1.5 | - | -
5,10-Methenyltetrahydrofolate 5-hydrolase(decyclizing) | H2O + 5-10-Methenyltetrahydrofolate ⇌ H+ + 10-Formyltetrahydrofolate | cytosol | 3.5.4.9, 6.3.4.3 | - | -
10-Formyltetrahydrofolate:L-methionyl-tRNA N-formyltransferase | 10-Formyltetrahydrofolate + L-Methionyl-tRNA → H+ + Tetrahydrofolate + N-Formylmethionyl-tRNA | cytosol | 2.1.2.9 | - | -
S-Aminomethyldihydrolipoylprotein:(6S)-tetrahydrofolate | H2O + 5-10-Methenyltetrahydrofolate ⇌ H+ + 5-Formyltetrahydrofolate | cytosol | 2.1.2.10 | - | -
rxn03005 | H2O + 5-10-Methenyltetrahydrofolate + GAR → 2 H+ + Tetrahydrofolate + N-Formyl-GAR | cytosol | 2.1.2.2 | - | -
Dihydrofolate:NAD+ oxidoreductase | NAD + Dihydrofolate → NADH + H+ + Folate | cytosol | 1.5.1.3 | - | -
Dihydrofolate:NADP+ oxidoreductase | NADP + Dihydrofolate → NADPH + H+ + Folate | cytosol | 1.5.1.3 | - | -
5-methyltetrahydrofolate:NAD+ oxidoreductase | NADH + H+ + 5-10-Methylenetetrahydrofolate → NAD + 5-Methyltetrahydrofolate | cytosol | 1.5.1.20 | - | -

Subsystem: One carbon pool by folate